Nucleotides and nucleic acids in Pediococcus cellicola DSM 17757
Subsystem of EMBL GEMs Pediococcus cellicola DSM 17757, a genome-scale metabolic model of Pediococcus cellicola DSM 17757. It holds 9 reactions and 3 genes.
The model file names no subsystems; reactions are grouped by the subsystem or pathway that their identifiers have in BiGG, VMH, KEGG or MetaCyc, so a group may be only a fragment of its pathway.

1. 3  nucleotidase  3  AMP (3NUCLE1), EC 3.1.3.6
   H2O + 3'-AMP -> Adenosine + Phosphate  (cytosol)
   Genes: WP_057751582.1

2. 3  nucleotidase  3  UMP (3NUCLE2), EC 3.1.3.6
   H2O + 3'-UMP -> Phosphate + Uridine  (cytosol)
   Genes: WP_057751582.1

3. 3  nucleotidase  3  cMP (3NUCLE3), EC 3.1.3.6
   H2O + 3'-cmp -> Cytidine + Phosphate  (cytosol)
   Genes: WP_057751582.1

4. Deoxycytidine kinase (ADADir), EC 2.7.1.145, 2.7.1.213, 2.7.1.74
   ATP + Deoxycytidine -> ADP + DCMP + H+  (cytosol)
   Genes: WP_057748664.1

5. NAD kinase  GTP (NADK1), EC 2.7.1.23
   GTP + Nicotinamide adenine dinucleotide -> GDP + H+ + Nicotinamide adenine dinucleotide phosphate  (cytosol)
   Genes: WP_057752289.1

6. NAD kinase  dATP (NADK2), EC 2.7.1.23
   DATP + Nicotinamide adenine dinucleotide -> DADP + H+ + Nicotinamide adenine dinucleotide phosphate  (cytosol)
   Genes: WP_057752289.1

7. NAD kinase  dGTP (NADK3), EC 2.7.1.23
   DGTP + Nicotinamide adenine dinucleotide -> DGDP + H+ + Nicotinamide adenine dinucleotide phosphate  (cytosol)
   Genes: WP_057752289.1

8. NAD kinase  dCTP (NADK4), EC 2.7.1.23
   DCTP + Nicotinamide adenine dinucleotide -> DCDP + H+ + Nicotinamide adenine dinucleotide phosphate  (cytosol)
   Genes: WP_057752289.1

9. NAD kinase  dTTP (NADK5), EC 2.7.1.23
   DTTP + Nicotinamide adenine dinucleotide -> DTDP + H+ + Nicotinamide adenine dinucleotide phosphate  (cytosol)
   Genes: WP_057752289.1